3-deoxy-D-manno-octulosonate biosynthesis in Erwinia tracheiphila

Class: Carbohydrate biosynthesis. Proteins placed by automatic annotation (unreviewed entries).

Sub-pathway: 3-deoxy-D-manno-octulosonate from D-ribulose 5-phosphate
Step 2 of 3: 3-deoxy-8-phosphooctulonate synthase (EC 2.5.1.55). Genes: kdsA (SY86_04135, A0A0M2KC00)
  D-arabinose 5-phosphate + phosphoenolpyruvate + H2O = 3-deoxy-alpha-D-manno-2-octulosonate-8-phosphate + phosphate [RHEA:14053]
Step 3 of 3: 3-deoxy-manno-octulosonate-8-phosphatase (EC 3.1.3.45). Genes: SY86_21105 (A0A0M2KK04)
  3-deoxy-alpha-D-manno-2-octulosonate-8-phosphate + H2O = 3-deoxy-alpha-D-manno-oct-2-ulosonate + phosphate [RHEA:11500]
